Pathway: Peroxisome - Oreochromis niloticus (Nile tilapia)
KEGG pathway onl04146
Organism: Oreochromis niloticus (Nile tilapia) (Eukaryotes > Animals > Fishes > other Teleostei)
Genes are placed on KEGG's reference pathway by orthology. The organism may not use every step.
Class: Cellular Processes > Transport and catabolism

Peroxisomes are essential organelles that play a key role in redox signalling and lipid homeostasis. They contribute to many crucial metabolic processes such as fatty acid oxidation, biosynthesis of ether lipids and free radical detoxification. The biogenesis of peroxisomes starts with the early peroxins PEX3, PEX16 and PEX19 and proceeds via several steps. The import of membrane proteins into peroxisomes needs PEX19 for recognition, targeting and insertion via docking at PEX3. Matrix proteins in the cytosol are recognized by peroxisomal targeting signals (PTS) and transported to the docking complex at the peroxisomal membrane. Peroxisomes' deficiencies lead to severe and often fatal inherited peroxisomal disorders (PD). PDs are usually classified in two groups. The first group is disorders of peroxisome biogenesis which include Zellweger syndrome, and the second group is single peroxisomal enzyme deficiencies.

Interactions and regulation (reference wiring, genes placed by orthology)
pex1 is linked to pex6 (relation type not given).
pex6 is linked to pex26 (relation type not given).
pex7 is linked to pex5la/pex5/100696495 [PEX5] (relation type not given).
pex5la/pex5/100696495 [PEX5] is linked to pex14 (relation type not given).
pex13 is linked to pex14 (relation type not given).

Genes
idh1 (100690661): isocitrate dehydrogenase [NADP] cytoplasmic [K00031; EC 1.1.1.42]
100702411: isocitrate dehydrogenase [NADP], mitochondrial [K00031; EC 1.1.1.42]
idh2 (100707874): isocitrate dehydrogenase [NADP], mitochondrial [K00031; EC 1.1.1.42]
xdh (100706331): xanthine dehydrogenase/oxidase [K00106; EC 1.17.1.4, 1.17.3.2]
acox3 (100699523): peroxisomal acyl-coenzyme A oxidase 3 [K00232; EC 1.3.3.6]
acox1 (100707091): peroxisomal acyl-coenzyme A oxidase 1 [K00232; EC 1.3.3.6]
ddo (100697237): D-aspartate oxidase [K00272; EC 1.4.3.1]
dao (100707832): D-amino-acid oxidase [K00273; EC 1.4.3.3]
pipox (100701779): peroxisomal sarcosine oxidase [K00306; EC 1.5.3.1, 1.5.3.7]
100690986: peroxisomal N(1)-acetyl-spermine/spermidine oxidase [K00308; EC 1.5.3.13]
102079225: peroxisomal N(1)-acetyl-spermine/spermidine oxidase [K00308; EC 1.5.3.13]
102080354: peroxisomal N(1)-acetyl-spermine/spermidine oxidase isoform X1 [K00308; EC 1.5.3.13]
phyh (100690874): phytanoyl-CoA dioxygenase, peroxisomal [K00477; EC 1.14.11.18]
crat (100696618): carnitine O-acetyltransferase [K00624; EC 2.3.1.7]
100702583: carnitine O-acetyltransferase isoform X1 [K00624; EC 2.3.1.7]
cratb (100703912): carnitine O-acetyltransferase [K00624; EC 2.3.1.7]
100704941: carnitine O-acetyltransferase-like [K00624; EC 2.3.1.7]
100705206: carnitine O-acetyltransferase [K00624; EC 2.3.1.7]
crata (100707255): carnitine O-acetyltransferase isoform X1 [K00624; EC 2.3.1.7]
100696176: dihydroxyacetone phosphate acyltransferase isoform X1 [K00649; EC 2.3.1.42]
gnpat (100701045): dihydroxyacetone phosphate acyltransferase isoform X2 [K00649; EC 2.3.1.42]
gnpat2 (100703596): dihydroxyacetone phosphate acyltransferase [K00649; EC 2.3.1.42]
109198392: acyl-coenzyme A amino acid N-acyltransferase 2-like [K00659; EC 2.3.1.65, 3.1.2.27, 3.1.2.2]
agps (100696533): alkyldihydroxyacetonephosphate synthase, peroxisomal [K00803; EC 2.5.1.26]
agxta (100695998): serine--pyruvate aminotransferase, mitochondrial [K00830; EC 2.6.1.44, 2.6.1.45, 2.6.1.51]
agxtb (100707770): serine--pyruvate aminotransferase [K00830; EC 2.6.1.44, 2.6.1.45, 2.6.1.51]
mvk (100709189): mevalonate kinase [K00869; EC 2.7.1.36]
mlycd (100698584): malonyl-CoA decarboxylase, mitochondrial [K01578; EC 4.1.1.9]
hmgcll1 (100697128): 3-hydroxymethyl-3-methylglutaryl-CoA lyase, cytoplasmic [K01640; EC 4.1.3.4]
hmgcl (100710578): hydroxymethylglutaryl-CoA lyase, mitochondrial [K01640; EC 4.1.3.4]
amacr (100709997): alpha-methylacyl-CoA racemase [K01796; EC 5.1.99.4]
acsl3b (100696941): long-chain-fatty-acid--CoA ligase 3 [K01897; EC 6.2.1.3]
acsl3a (100701414): long-chain-fatty-acid--CoA ligase 3 isoform X1 [K01897; EC 6.2.1.3]
acsl4a (100704074): long-chain-fatty-acid--CoA ligase 4 [K01897; EC 6.2.1.3]
acsl2 (100705521): long-chain-fatty-acid--CoA ligase 1 [K01897; EC 6.2.1.3]
acsl6 (100706142): long-chain-fatty-acid--CoA ligase 6 isoform X1 [K01897; EC 6.2.1.3]
100709624: long-chain-fatty-acid--CoA ligase 1 isoform X1 [K01897; EC 6.2.1.3]
acsl1a (100709803): long-chain-fatty-acid--CoA ligase 1 isoform X1 [K01897; EC 6.2.1.3]
acsl5 (100709982): long-chain-fatty-acid--CoA ligase 5 [K01897; EC 6.2.1.3]
nudt12 (100695212): peroxisomal NADH pyrophosphatase NUDT12 [K03426; EC 3.6.1.22]
nudt13 (100703001): nucleoside diphosphate-linked moiety X motif 13 isoform X1 [K03426; EC 3.6.1.22]
100712286: catalase [K03781; EC 1.11.1.6]
109202929: catalase [K03781; EC 1.11.1.6]
sod2 (100693175): superoxide dismutase [Mn], mitochondrial [K04564; EC 1.15.1.1]
sod1 (100701098): superoxide dismutase [Cu-Zn] [K04565; EC 1.15.1.1]
abcd1 (100703385): ATP-binding cassette sub-family D member 1 isoform X1 [K05675; EC 7.6.2.4]
abcd2 (100705939): ATP-binding cassette sub-family D member 2 [K05676; EC 7.6.2.4]
abcd3a (100696225): ATP-binding cassette sub-family D member 3 [K05677; EC 7.6.2.4]
abcd4 (100711941): ATP-binding cassette sub-family D member 4 [K05678; EC 7.6.2.8]
acbd7 (100701298): acyl-CoA-binding domain-containing protein 7 isoform X1 [K05940; EC 2.3.1.137]
pex2 (100690995): peroxin-2 [K06664; EC 2.3.2.27, 2.3.2.36]
acaa1 (100709821): 3-ketoacyl-CoA thiolase, peroxisomal [K07513; EC 2.3.1.16]
ehhadh (100709434): peroxisomal bifunctional enzyme [K07514; EC 4.2.1.17, 1.1.1.35, 5.3.3.8]
106096793: peroxisomal trans-2-enoyl-CoA reductase [K07753; EC 1.3.1.38]
109195656: peroxisomal trans-2-enoyl-CoA reductase [K07753; EC 1.3.1.38]
109195657: peroxisomal trans-2-enoyl-CoA reductase [K07753; EC 1.3.1.38]
ephx2 (100705182): bifunctional epoxide hydrolase 2 [K08726; EC 3.3.2.10, 3.1.3.76]
slc27a2 (100694233): very long-chain acyl-CoA synthetase [K08746; EC 6.2.1.-, 6.2.1.3]
100697330: very long-chain acyl-CoA synthetase [K08746; EC 6.2.1.-, 6.2.1.3]
100697594: very long-chain acyl-CoA synthetase isoform X1 [K08746; EC 6.2.1.-, 6.2.1.3]
100710099: very long-chain acyl-CoA synthetase [K08746; EC 6.2.1.-, 6.2.1.3]
102079190: very long-chain acyl-CoA synthetase [K08746; EC 6.2.1.-, 6.2.1.3]
106097780: LOW QUALITY PROTEIN: very long-chain acyl-CoA synthetase [K08746; EC 6.2.1.-, 6.2.1.3]
109201949: very long-chain acyl-CoA synthetase [K08746; EC 6.2.1.-, 6.2.1.3]
scp2a (100711328): non-specific lipid-transfer protein [K08764; EC 2.3.1.176]
dhrs4 (100690619): dehydrogenase/reductase SDR family member 4 [K11147; EC 1.1.-.-]
prdx5 (100707555): peroxiredoxin-5, mitochondrial [K11187; EC 1.11.1.24]
hao1 (100701686): hydroxyacid oxidase 1 [K11517; EC 1.1.3.15]
hao2 (100712051): hydroxyacid oxidase 2 isoform X1 [K11517; EC 1.1.3.15]
acot8 (100712267): acyl-coenzyme A thioesterase 8 isoform X1 [K11992; EC 3.1.2.27]
hacl1 (100690060): 2-hydroxyacyl-CoA lyase 1 [K12261; EC 4.1.2.63]
hsd17b4 (100706762): peroxisomal multifunctional enzyme type 2 [K12405; EC 1.1.1.-, 4.2.1.107, 4.2.1.119]
100709616: delta(3,5)-Delta(2,4)-dienoyl-CoA isomerase, mitochondrial [K12663; EC 5.3.3.21]
ech1 (100709888): delta(3,5)-Delta(2,4)-dienoyl-CoA isomerase, mitochondrial [K12663; EC 5.3.3.21]
decr2 (100699352): peroxisomal 2,4-dienoyl-CoA reductase isoform X1 [K13237; EC 1.3.1.124]
eci2 (100689802): enoyl-CoA delta isomerase 2, mitochondrial isoform X1 [K13239; EC 5.3.3.8]
pmvk (100708938): phosphomevalonate kinase isoform X1 [K13273; EC 2.7.4.2]
prdx2 (100702211): peroxiredoxin-1 [K13279; EC 1.11.1.24]
prdx1 (100703194): peroxiredoxin-1 [K13279; EC 1.11.1.24]
gstk1 (100709083): glutathione S-transferase kappa 1 [K13299; EC 2.5.1.18]
pex16 (100697813): peroxin-16 [K13335]
pex3 (100703533): peroxin-3 [K13336]
pex19 (100695929): peroxin-19 [K13337]
pex1 (100695825): peroxin-1 [K13338; EC 3.6.4.-]
pex6 (100704919): peroxin-6 [K13339; EC 3.6.4.-]
pex26 (100700663): peroxin-26 [K13340]
pex7 (100711300): peroxin-7 [K13341]
100696495: peroxin-5 [K13342]
pex5la (100698120): peroxin-5 [K13342]
pex5 (100708096): peroxin-5 [K13342]
pex14 (100704517): peroxin-14 [K13343]
pex13 (100703640): peroxin-13 [K13344]
pex12 (100702452): peroxin-12 [K13345]
pex10 (100704456): peroxin-10 [K13346; EC 2.3.2.27]
pxmp2 (100708370): peroxisomal membrane protein 2 [K13347]
mpv17l2 (100694515): protein Mpv17 [K13348]
mpv17 (100702774): protein Mpv17 [K13348]
mpv17l (100701624): mpv17-like protein [K13349]
pxmp4 (100710352): peroxisomal membrane protein 4 [K13350]
pex11a (100707339): peroxisomal membrane protein 11A [K13351]
pex11b (100698972): peroxisomal membrane protein 11B isoform X1 [K13352]
pex11g (100706396): peroxisomal membrane protein 11C [K13353]
slc25a17 (100708469): peroxisomal membrane protein PMP34 [K13354]
slc25a17l (100712317): peroxisomal membrane protein PMP34 [K13354]
nudt19 (100706606): LOW QUALITY PROTEIN: nucleoside diphosphate-linked moiety X motif 19 [K13355; EC 3.6.1.77]
far1 (100692591): fatty acyl-CoA reductase 1 isoform X1 [K13356; EC 1.2.1.84]
si:dkey-97m3.1 (100698773): fatty acyl-CoA reductase 1 isoform X2 [K13356; EC 1.2.1.84]
nudt7 (100698824): peroxisomal coenzyme A diphosphatase NUDT7 isoform X1 [K17879; EC 3.6.1.77]
